Organism: Neisseria chenwenguii. Proteins placed by automatic annotation (unreviewed entries).

Sub-pathway: L-glutamate 5-semialdehyde from L-glutamate
Step 1 of 2: glutamate 5-kinase (EC 2.7.2.11). Genes: proB (BG910_05290, A0A220S177)
  L-glutamate + ATP = L-glutamyl 5-phosphate + ADP [RHEA:14877]
Step 2 of 2: glutamate-5-semialdehyde dehydrogenase (EC 1.2.1.41). Genes: proA (BG910_09595, A0A220S4V3)
  L-glutamate 5-semialdehyde + phosphate + NADP(+) = L-glutamyl 5-phosphate + NADPH + H(+) [RHEA:19541]

Sub-pathway: L-proline from L-glutamate 5-semialdehyde
Step 1 of 1: pyrroline-5-carboxylate reductase (EC 1.5.1.2). Genes: proC (BG910_05810, A0A220S292)
  L-proline + NAD(+) = (S)-1-pyrroline-5-carboxylate + NADH + 2 H(+) [RHEA:14105]
  L-proline + NADP(+) = (S)-1-pyrroline-5-carboxylate + NADPH + 2 H(+) [RHEA:14109]

Pathway: L-proline biosynthesis (amino-acid biosynthesis) in Neisseria chenwenguii.
